# Butanoate metabolism - Yamadazyma tenuis
KEGG pathway cten00650
Organism: Yamadazyma tenuis (Eukaryotes > Fungi > Ascomycetes > Pichiomycetes)
Derived from the reference map by orthology, which does not show that the pathway is active here.
Class: Metabolism > Carbohydrate metabolism

## GABA (gamma-Aminobutyrate) shunt (module M00027, complete in this genome)
1. L-Glutamate => 4-Aminobutanoate. L-Glutamate <=> 4-Aminobutanoate + CO2 (R00261, EC 4.1.1.15). Catalysed by glutamate decarboxylase: GAD2 (18248940).
2. 4-Aminobutanoate <=> Succinate semialdehyde. 4-Aminobutanoate + 2-Oxoglutarate <=> Succinate semialdehyde + L-Glutamate (R01648, EC 2.6.1.19). Catalysed by 4-aminobutyrate aminotransferase / (S)-3-amino-2-methylpropionate transaminase: UGA11 (18247947), UGA1 (18248189).
3. Succinate semialdehyde => Succinate. Succinate semialdehyde + NAD+ + H2O <=> Succinate + NADH + H+ (R00713, EC 1.2.1.16). Catalysed by succinate-semialdehyde dehydrogenase / glutarate-semialdehyde dehydrogenase: PSN45_001770 (18248343), PSN45_003088 (18246748). Alternatively: Succinate semialdehyde + NADP+ + H2O <=> Succinate + NADPH + H+ (R00714, EC 1.2.1.16, 1.2.1.79). Catalysed by succinate-semialdehyde dehydrogenase / glutarate-semialdehyde dehydrogenase: PSN45_001770, PSN45_003088.

## Further reactions
* Acetyl-CoA <=> Acetoacetyl-CoA. 2 Acetyl-CoA <=> CoA + Acetoacetyl-CoA (R00238, EC 2.3.1.9). Catalysed by acetyl-CoA C-acetyltransferase: ERG10 (18246781).
* Acetoacetyl-CoA + Acetyl-CoA => (S)-3-Hydroxy-3-methylglutaryl-CoA. (S)-3-Hydroxy-3-methylglutaryl-CoA + CoA <=> Acetyl-CoA + H2O + Acetoacetyl-CoA (R01978, EC 2.3.3.10). Catalysed by hydroxymethylglutaryl-CoA synthase: ERG13 (18250181).
* Pyruvate => (S)-2-Acetolactate. (S)-2-Acetolactate + CO2 <=> 2 Pyruvate (R00226, EC 2.2.1.6). Catalysed by acetolactate synthase I/II/III large subunit: ILV2 (18248247); acetolactate synthase I/III small subunit: ILV6 (18246752).
* (R)-Acetoin <=> (R,R)-Butane-2,3-diol. (R,R)-Butane-2,3-diol + NAD+ <=> (R)-Acetoin + NADH + H+ (R02946, EC 1.1.1.4). Catalysed by (R,R)-butanediol dehydrogenase / meso-butanediol dehydrogenase / diacetyl reductase: IFE1 (18248283).
* Diacetyl => (R)-Acetoin. (R)-Acetoin + NAD+ <=> Diacetyl + NADH + H+ (R02855, EC 1.1.1.303). Catalysed by (R,R)-butanediol dehydrogenase / meso-butanediol dehydrogenase / diacetyl reductase: IFE1.
* 2-Oxoglutarate => 2-Hydroxyglutarate. 2-Hydroxyglutarate + FAD <=> 2-Oxoglutarate + FADH2 (R03534, EC 1.1.99.2). Catalysed by 2-hydroxyglutarate dehydrogenase: PSN45_002560 (18246792).
* meso-2,3-Butanediol <=> (S)-Acetoin. meso-2,3-Butanediol + NAD+ <=> (S)-Acetoin + NADH + H+ (R10504, EC 1.1.1.-). Catalysed by (R,R)-butanediol dehydrogenase / meso-butanediol dehydrogenase / diacetyl reductase: IFE1.

## Compounds on the reference map, across all species
Pyruvate; Acetyl-CoA; L-Glutamate; 2-Oxoglutarate; Succinate; Succinyl-CoA; Fumarate; Methanol; Butanoyl-CoA; Acetoacetate; Acetone; Succinate semialdehyde; Butanoic acid; Acetoacetyl-CoA; 4-Aminobutanoate; (S)-3-Hydroxy-3-methylglutaryl-CoA; (R)-Malate; Diacetyl; (R)-Acetoin; Crotonoyl-CoA; 4-Hydroxybutanoic acid; (R)-3-Hydroxybutanoate; (S)-3-Hydroxybutanoyl-CoA; Maleic acid; Butanal; (S)-Acetoin; Propan-2-ol; Vinylacetyl-CoA; Glutaconyl-1-CoA; Butanoylphosphate; 2-Hydroxyglutarate; (R,R)-Butane-2,3-diol; (S,S)-Butane-2,3-diol; 2-Hydroxyglutaryl-CoA; (R)-3-Hydroxybutanoyl-CoA; (R)-3-((R)-3-Hydroxybutanoyloxy)butanoate; (S)-2-Acetolactate; 1-Butanol; Poly-beta-hydroxybutyrate; 3-Butynoate; 3-Butyn-1-al; 3-Butyn-1-ol; 4-Hydroxybutyryl-CoA; Methyl acetate; meso-2,3-Butanediol; Propane; Butane

## Modules complete in this genome
* GABA (gamma-Aminobutyrate) shunt (M00027)

## Related pathways
* Glycolysis / Gluconeogenesis; Citrate cycle (TCA cycle); Alanine, aspartate and glutamate metabolism; Arginine and proline metabolism; Pyruvate metabolism; Vitamin B6 metabolism
